Organism: Limnoglobus roseus PX52, genome GCF_008254045.1 (Planctomycetota); 2 of 46 orthologous groups of one pathway present.

- Cas4, CRISPR/Cas system-associated exonuclease Cas4, RecB family (COG1468): PX52LOC_RS21395 (WP_168219122.1, 923 aa)
- Csa3, CRISPR-associated protein Csa3, CARF domain (COG3415): PX52LOC_RS03535 (WP_149108790.1, 380 aa), PX52LOC_RS04820 (WP_149109027.1, 122 aa), PX52LOC_RS05610 (WP_149109168.1, 177 aa), PX52LOC_RS08665 (WP_149109720.1, 165 aa), PX52LOC_RS09865 (WP_168218896.1, 130 aa), PX52LOC_RS11750 (WP_149110280.1, 380 aa), PX52LOC_RS15690 (WP_149109940.1, 142 aa), PX52LOC_RS16755 (WP_168219045.1, 167 aa), PX52LOC_RS16765 (WP_149111185.1, 177 aa), PX52LOC_RS21805 (WP_149112076.1, 201 aa), PX52LOC_RS22020 (WP_149112115.1, 178 aa), PX52LOC_RS22330 (WP_149112171.1, 327 aa), PX52LOC_RS30520 (WP_149113623.1, 185 aa), PX52LOC_RS31915 (WP_315853260.1, 185 aa), PX52LOC_RS32240 (WP_149113935.1, 165 aa), PX52LOC_RS41090 (WP_168219263.1, 111 aa)
Not found in this genome: Cas3 (COG1203), Csm5 (COG1332), Cmr4 (COG1336), Csm3 (COG1337), Cas2 (COG1343), Cas10 (COG1353), Cmr1 (COG1367), Csm2 (COG1421), Csx1 (COG1517), Cas1 (COG1518), Csm4 (COG1567), Cas6 (COG1583), Cmr6 (COG1604), Cas5 (COG1688), Cmr3 (COG1769), Cas7 (COG1857), Cas3 (COG2254), Cmr5 (COG3337), Cas9 (COG3513), Cas7 (COG3649), Csm6 (COG4006), Cas4 (COG4343), Cas6a (COG5551), Cas10d (COG5930), Cas12a (COG5931), Cas3f (COG5932), Cas5f (COG5933), Cas6e (COG5934), Cas6f (COG5935), Cas7f (COG5936), Cas8a4 (COG5937), Cas8b1 (COG5938), Cas8b2 (COG5939), Cas8b3 (COG5940), Cas8c (COG5941), Cas8e (COG5942), Cas8f (COG5943), Cas8g1 (COG5944), Csb1gr7 (COG5945), Csb5gr5 (COG5946), Csc1gr5 (COG5947), Csc2gr7 (COG5948), Cse2gr11 (COG5949), Csx10gr5 (COG5950)

Pathway or system: CRISPR-Cas system.
